# Amino sugar and nucleotide sugar metabolism - Shewanella maritima
KEGG pathway smai00520
Organism: Shewanella maritima (Prokaryotes > Bacteria > other Gammaproteobacteria > Shewanella)
Derived from the reference map by orthology, which does not show that the pathway is active here.
Class: Metabolism > Glycan biosynthesis and metabolism

UDP-MurNAc biosynthesis, Fru-6P => UDP-MurNAc (module M00995, complete in this genome)
(1) D-Fructose 6-phosphate => D-Glucosamine 6-phosphate. L-Glutamine + D-Fructose 6-phosphate <=> L-Glutamate + D-Glucosamine 6-phosphate (R00768, EC 2.6.1.16). Catalysed by glutamine---fructose-6-phosphate transaminase (isomerizing): EXU30_03070, glmS (EXU30_10200).
(2) D-Glucosamine 6-phosphate <=> alpha-D-Glucosamine 1-phosphate. alpha-D-Glucosamine 1-phosphate <=> D-Glucosamine 6-phosphate (R02060, EC 5.4.2.10). Catalysed by phosphoglucosamine mutase: EXU30_05490.
(3) alpha-D-Glucosamine 1-phosphate => N-Acetyl-alpha-D-glucosamine 1-phosphate. Acetyl-CoA + alpha-D-Glucosamine 1-phosphate <=> CoA + N-Acetyl-alpha-D-glucosamine 1-phosphate (R05332, EC 2.3.1.157). Catalysed by bifunctional UDP-N-acetylglucosamine pyrophosphorylase / glucosamine-1-phosphate N-acetyltransferase: glmU (EXU30_10215).
(4) N-Acetyl-alpha-D-glucosamine 1-phosphate => UDP-N-acetyl-alpha-D-glucosamine. UTP + N-Acetyl-alpha-D-glucosamine 1-phosphate <=> Diphosphate + UDP-N-acetyl-alpha-D-glucosamine (R00416, EC 2.7.7.23). Catalysed by bifunctional UDP-N-acetylglucosamine pyrophosphorylase / glucosamine-1-phosphate N-acetyltransferase: glmU.
(5) UDP-N-acetyl-alpha-D-glucosamine => UDP-N-acetyl-3-(1-carboxyvinyl)-D-glucosamine. Phosphoenolpyruvate + UDP-N-acetyl-alpha-D-glucosamine <=> UDP-N-acetyl-3-(1-carboxyvinyl)-D-glucosamine + Orthophosphate (R00660, EC 2.5.1.7). Catalysed by UDP-N-acetylglucosamine 1-carboxyvinyltransferase: murA (EXU30_06850).
(6) UDP-N-acetyl-3-(1-carboxyvinyl)-D-glucosamine => UDP-N-acetylmuramate. UDP-N-acetylmuramate + NAD+ <=> UDP-N-acetyl-3-(1-carboxyvinyl)-D-glucosamine + NADH + H+ (R03191, EC 1.3.1.98). Catalysed by UDP-N-acetylmuramate dehydrogenase: EXU30_11055. Alternatively: UDP-N-acetylmuramate + NADP+ <=> UDP-N-acetyl-3-(1-carboxyvinyl)-D-glucosamine + NADPH + H+ (R03192, EC 1.3.1.98). Catalysed by UDP-N-acetylmuramate dehydrogenase: EXU30_11055.

UDP-MurNAc biosynthesis, anhMurNAc => UDP-MurNAc (module M00996, complete in this genome)
(1) 1,6-Anhydro-N-acetyl-beta-muramate => N-Acetylmuramic acid 6-phosphate. ATP + 1,6-Anhydro-N-acetyl-beta-muramate + H2O <=> ADP + N-Acetylmuramic acid 6-phosphate (R12755, EC 2.7.1.170). Catalysed by anhydro-N-acetylmuramic acid kinase: EXU30_15260.
(2) N-Acetylmuramic acid 6-phosphate => N-Acetylmuramate. N-Acetylmuramic acid 6-phosphate + H2O <=> N-Acetylmuramate + Orthophosphate (R11785, EC 3.1.3.105). Catalysed by N-acetyl-D-muramate 6-phosphate phosphatase: EXU30_00455.
(3) N-Acetylmuramate => N-Acetylmuramic acid alpha-1-phosphate. N-Acetylmuramate + ATP <=> N-Acetylmuramic acid alpha-1-phosphate + ADP (R11024, EC 2.7.1.221). Catalysed by N-acetylmuramate 1-kinase: EXU30_05775.
(4) N-Acetylmuramic acid alpha-1-phosphate => UDP-N-acetylmuramate. N-Acetylmuramic acid alpha-1-phosphate + UTP <=> UDP-N-acetylmuramate + Diphosphate (R11025, EC 2.7.7.99). Catalysed by N-acetyl-alpha-D-muramate 1-phosphate uridylyltransferase: EXU30_05770.

UDP-GlcA/GalA biosynthesis, UDP-Glc => UDP-GlcA => UDP-GalA (module M00999, complete in this genome)
(1) UDP-glucose => UDP-glucuronate. UDP-glucose + H2O + 2 NAD+ <=> UDP-glucuronate + 2 NADH + 2 H+ (R00286, EC 1.1.1.22). Catalysed by UDPglucose 6-dehydrogenase: EXU30_03490, EXU30_10540.
(2) UDP-glucuronate <=> UDP-D-galacturonate (R01385, EC 5.1.3.6). Catalysed by UDP-glucuronate 4-epimerase: EXU30_03375.

UDP-Glc biosynthesis, Glc => UDP-Glc (module M00549, partly present)
(1) alpha-D-Glucose => alpha-D-Glucose 6-phosphate. Reaction R01786 or R02189. No gene is listed for this step.
(2) alpha-D-Glucose 6-phosphate <=> D-Glucose 1-phosphate. D-Glucose 1-phosphate <=> alpha-D-Glucose 6-phosphate (R00959, EC 5.4.2.2). Catalysed by phosphoglucomutase: EXU30_19600.
(3) D-Glucose 1-phosphate <=> UDP-glucose. UTP + D-Glucose 1-phosphate <=> Diphosphate + UDP-glucose (R00289, EC 2.7.7.9). Catalysed by UTP--glucose-1-phosphate uridylyltransferase: galU (EXU30_02655), galU (EXU30_03370).

GDP-Man biosynthesis, Man => GDP-Man (module M01015, partly present)
(1) D-Mannose => D-Mannose 6-phosphate. Reaction R01326. No gene is listed for this step.
(2) D-Mannose 6-phosphate <=> D-Mannose 1-phosphate (R01818, EC 5.4.2.8). Catalysed by phosphomannomutase: EXU30_03550.
(3) D-Mannose 1-phosphate <=> GDP-mannose. GTP + D-Mannose 1-phosphate <=> Diphosphate + GDP-mannose (R00885, EC 2.7.7.13). Catalysed by mannose-1-phosphate guanylyltransferase: EXU30_03555.

Further reactions
  UDP-glucuronate => UDP-D-xylose. UDP-glucuronate <=> UDP-D-xylose + CO2 (R01384, EC 4.1.1.35). Catalysed by UDP-glucuronate decarboxylase: EXU30_03500.
  alpha-D-Galactose => alpha-D-Galactose 1-phosphate. ATP + alpha-D-Galactose <=> ADP + alpha-D-Galactose 1-phosphate (R01092, EC 2.7.1.6). Catalysed by galactokinase: galK (EXU30_11780).
  UDP-glucose <=> UDP-alpha-D-galactose (R00291, EC 5.1.3.2). Catalysed by UDP-glucose 4-epimerase: galE (EXU30_01800).
  N-Acetyl-D-glucosamine 6-phosphate => D-Glucosamine 6-phosphate. N-Acetyl-D-glucosamine 6-phosphate + H2O <=> D-Glucosamine 6-phosphate + Acetate (R02059, EC 3.5.1.25). Catalysed by N-acetylglucosamine-6-phosphate deacetylase: nagA (EXU30_03065).
  N-Acetyl-D-glucosamine => N-Acetyl-D-glucosamine 6-phosphate. Protein N(pi)-phospho-L-histidine + N-Acetyl-D-glucosamine <=> Protein histidine + N-Acetyl-D-glucosamine 6-phosphate (R05199, EC 2.7.1.193). Catalysed by sugar PTS system EIIA component: EXU30_01030.
  N-Acetyl-D-glucosamine => N-Acetyl-alpha-D-glucosamine 1-phosphate. N-Acetyl-D-glucosamine + ATP <=> N-Acetyl-alpha-D-glucosamine 1-phosphate + ADP (R08968, EC 2.7.1.162, 2.7.1.-). Catalysed by N-acetylmuramate 1-kinase: EXU30_05775.
  D-Glucosamine => D-Glucosamine 6-phosphate. ATP + D-Glucosamine <=> ADP + D-Glucosamine 6-phosphate (R01961, EC 2.7.1.8). Catalysed by glucosamine kinase: EXU30_03075.
  Chitobiose => N-Acetyl-D-glucosamine. Chitobiose + H2O <=> 2 N-Acetyl-D-glucosamine (R00022, EC 3.2.1.52). Catalysed by beta-N-acetylhexosaminidase: nagZ (EXU30_18155); hexosaminidase: EXU30_03080.
  N-Acetylmuramate => N-Acetylmuramic acid 6-phosphate. N-Acetylmuramate + Protein N(pi)-phospho-L-histidine <=> N-Acetylmuramic acid 6-phosphate + Protein histidine (R08559, EC 2.7.1.192). Catalysed by sugar PTS system EIIA component: EXU30_01030.
  alpha-D-Glucose 6-phosphate <=> beta-D-Fructose 6-phosphate (R02740, EC 5.3.1.9). Catalysed by glucose-6-phosphate isomerase: EXU30_15595.
  alpha-D-Glucose 6-phosphate <=> D-Fructose 6-phosphate (R13199, EC 5.3.1.9). Catalysed by glucose-6-phosphate isomerase: EXU30_15595.
  1,4-beta-D-Xylan => D-Xylose. D-Xylose + 1,4-beta-D-Xylan <=> 1,4-beta-D-Xylan + H2O (R01433, EC 3.2.1.37). Catalysed by xylan 1,4-beta-xylosidase: EXU30_13855.
  D-Glucose => alpha-D-Glucose 6-phosphate. Protein N(pi)-phospho-L-histidine + D-Glucose <=> Protein histidine + alpha-D-Glucose 6-phosphate (R02738, EC 2.7.1.199). Catalysed by sugar PTS system EIIA component: EXU30_01030; glucose PTS system EIICB or EIICBA component: EXU30_02750.

Modules complete in this genome
  UDP-GlcNAc biosynthesis, prokaryotes, Fru-6P => UDP-GlcNAc (M00909)
  UDP-MurNAc biosynthesis, Fru-6P => UDP-MurNAc (M00995)
  UDP-GlcA/GalA biosynthesis, UDP-Glc => UDP-GlcA => UDP-GalA (M00999)
  UDP-MurNAc biosynthesis, anhMurNAc => UDP-MurNAc (M00996)
